One subsystem of SRR22360832_bin.23 (ParkinsonLab/Chicken_microbiome), a genome-scale metabolic model of Candidatus Scatosoma pullistercoris: 8 reactions and 1 gene.

reaction | equation | compartment | EC | gene rule | PMID
chitobiose N-acetylglucosaminohydrolase | H2O + Chitobiose => 2 N-Acetyl-D-glucosamine | cytosol | 3.2.1.52, 3.2.1.29, 3.2.1.30 | k141_83439_4500_2794 | -
beta-D-Galactosyl-1,4-beta-D-glucosylceramide N-acetylhexosaminohydrolase | H2O + GA2 => N-Acetyl-D-chondrosamine + LacCer | cytosol | 3.2.1.52, 3.2.1.29, 3.2.1.30 | k141_83439_4500_2794 | -
Trihexosylceramide N-acetylhexosaminohydrolase | H2O + Globoside => N-Acetyl-D-chondrosamine + Trihexosylceramide | cytosol | 3.2.1.52, 3.2.1.29, 3.2.1.30 | k141_83439_4500_2794 | -
N-Acetyl-D-galactosaminyl-(N-acetylneuraminyl)-D-galactosyl-D- glucosylceramide N-acetylhexosaminohydrolase | H2O + GM2 => N-Acetyl-D-chondrosamine + GM3 | cytosol | 3.2.1.52, 3.2.1.29, 3.2.1.30 | k141_83439_4500_2794 | -
chitobiose N-acetylglucosaminohydrolase | H2O + Chitobiose => 2 N-Acetyl-beta-D-glucosamine | cytosol | 3.2.1.52, 3.2.1.29, 3.2.1.30 | k141_83439_4500_2794 | -
beta-D-Galactosyl-1,4-beta-D-glucosylceramide N-acetylhexosaminohydrolase | H2O + GA2 => LacCer + N-Acetyl-beta-D-galactosamine | cytosol | 3.2.1.52, 3.2.1.29, 3.2.1.30 | k141_83439_4500_2794 | -
Trihexosylceramide N-acetylhexosaminohydrolase | H2O + Globoside => Trihexosylceramide + N-Acetyl-beta-D-galactosamine | cytosol | 3.2.1.52, 3.2.1.29, 3.2.1.30 | k141_83439_4500_2794 | -
N-Acetyl-D-galactosaminyl-(N-acetylneuraminyl)-D-galactosyl-D- glucosylceramide N-acetylhexosaminohydrolase | H2O + GM2 => GM3 + N-Acetyl-beta-D-galactosamine | cytosol | 3.2.1.52, 3.2.1.29, 3.2.1.30 | k141_83439_4500_2794 | -

Subsystem: peptidoglycan recycling II